Organism: Phytopseudomonas punonensis. Proteins placed by automatic annotation (unreviewed entries).

Member: glycine hydroxymethyltransferase (EC 2.1.2.1). Genes: glyA (SAMN05216288_1194, A0A1M6YAN2), glyA (SAMN05216288_3472, A0A1M7HZ82)
  (6R)-5,10-methylene-5,6,7,8-tetrahydrofolate + glycine + H2O = (6S)-5,6,7,8-tetrahydrofolate + L-serine [RHEA:15481]
Member: methylenetetrahydrofolate reductase (NADH) (EC 1.5.1.54); methylenetetrahydrofolate reductase [NAD(P)H] (EC 1.5.1.20). Genes: SAMN05216288_1611 (A0A1M6ZJ75)
  (6S)-5-methyl-5,6,7,8-tetrahydrofolate + NAD(+) = (6R)-5,10-methylene-5,6,7,8-tetrahydrofolate + NADH + H(+) [RHEA:19821]
Member: methenyltetrahydrofolate cyclohydrolase (EC 3.5.4.9); methylenetetrahydrofolate dehydrogenase (NADP(+)) (EC 1.5.1.5). Genes: folD (SAMN05216288_2142, A0A1M7CIG4), folD (SAMN05216288_3581, A0A1M7IMY9)
  (6R)-5,10-methenyltetrahydrofolate + H2O = (6R)-10-formyltetrahydrofolate + H(+) [RHEA:23700]
  (6R)-5,10-methylene-5,6,7,8-tetrahydrofolate + NADP(+) = (6R)-5,10-methenyltetrahydrofolate + NADPH [RHEA:22812]

Pathway: tetrahydrofolate interconversion (one-carbon metabolism) in Phytopseudomonas punonensis.
